One subsystem of Gemmobacter-aquarius (paromita98/RECONSTRUCTION-OF-GENOME-SCALE-METABOLIC-MODEL), a genome-scale metabolic model of Paragemmobacter aquarius: 13 reactions and 3 genes.

1. ATP:NAD+ 2'-phosphotransferase, EC 2.7.1.23
   ATP + NAD => H+ + ADP + NADP  (cytosol)
   Genes: NZ_CP028918_1_2778850_2778098

2. Glycerone phosphate phosphohydrolase (alkaline optimum), EC 3.1.3.2
   H2O + Glycerone-phosphate => Phosphate + Glycerone  (cytosol)

3. thiamin monophosphate phosphohydrolase, EC 3.1.3.2
   H2O + Thiamine phosphate => Phosphate + Thiamin  (cytosol)

4. 4-Nitrophenyl phosphate phosphohydrolase, EC 3.1.3.2
   H2O + 4-Nitrophenyl phosphate => Phosphate + PNP  (cytosol)

5. 2-Amino-4-hydroxy-6-(erythro-1,2,3-trihydroxypropyl) dihydropteridine triphosphate phosphohydrolase (alkaline optimum), EC 3.1.3.2, 3.1.3.1
   3 H2O + 7,8-Dihydroneopterin 3'-triphosphate => 3 Phosphate + 2 H+ + Dihydroneopterin  (cytosol)

6. NAD(P) transhydrogenase (periplasm), EC 7.1.1.1, 1.6.1.5
   NADH [cytosol] + NADP [cytosol] + 2 H+ [extracellular space] => 2 H+ [cytosol] + NAD [cytosol] + NADPH [cytosol]
   Genes: NZ_CP028918_1_1166185_1167759 and NZ_CP028918_1_1167773_1169206

7. NAD kinase (GTP), EC 2.7.1.23
   NAD + GTP => H+ + NADP + GDP  (cytosol)
   Genes: NZ_CP028918_1_2778850_2778098

8. NAD kinase (dATP), EC 2.7.1.23
   NAD + dATP => H+ + NADP + dADP  (cytosol)
   Genes: NZ_CP028918_1_2778850_2778098

9. NAD kinase (dGTP), EC 2.7.1.23
   NAD + dGTP => H+ + NADP + dGDP  (cytosol)
   Genes: NZ_CP028918_1_2778850_2778098

10. NAD kinase (dCTP), EC 2.7.1.23
   NAD + dCTP => H+ + NADP + dCDP  (cytosol)
   Genes: NZ_CP028918_1_2778850_2778098

11. NAD kinase (dTTP), EC 2.7.1.23
   NAD + TTP => H+ + NADP + dTDP  (cytosol)
   Genes: NZ_CP028918_1_2778850_2778098

12. alkaline phosphatase, EC 3.1.3.2, 3.1.3.1
   H2O + ethylphosphate => Phosphate + Ethanol  (cytosol)

13. TRANS-RXN0-277.cp, EC 7.1.1.1, 1.6.1.5
   NADH [cytosol] + NADP [cytosol] + H+ [extracellular space] => H+ [cytosol] + NAD [cytosol] + NADPH [cytosol]
   Genes: NZ_CP028918_1_1166185_1167759 and NZ_CP028918_1_1167773_1169206

Subsystem: NAD phosphorylation and dephosphorylation